MapMan bin: Vesicle trafficking > post-Golgi trafficking > clathrin coated vesicle (CCV) machinery > CCV plasma membrane detachment
Species: Punica granatum
Database: MapMan bin assignment (PLAZA 5.0)
Identifier: 22.3.1.9
Parent bin: Vesicle trafficking > post-Golgi trafficking > clathrin coated vesicle (CCV) machinery
Child terms with annotated genes: Vesicle trafficking > post-Golgi trafficking > clathrin coated vesicle (CCV) machinery > CCV plasma membrane detachment > dynamin (DRP2) (2)

Vesicle trafficking > post-Golgi trafficking > clathrin coated vesicle (CCV) machinery > CCV plasma membrane detachment > dynamin (DRP2) (2):
PGR042G0765, PGR142G0664
